Protein export - Anoxybacterium hadale
KEGG pathway ahad03060
Organism: Anoxybacterium hadale (Prokaryotes > Bacteria > Clostridia > Anoxybacterium)
Derived from the reference map by orthology, which does not show that the pathway is active here.
Only part of this genome's gene assignments is listed here.
Class: Genetic Information Processing > Folding, sorting and degradation

[Genes]
arsA (FRZ06_14190): arsenite/tail-anchored protein-transporting ATPase [K01551; EC 7.3.2.7, 7.3.-.-]
secA (FRZ06_14480): preprotein translocase subunit SecA [K03070; EC 7.4.2.8]
secE (FRZ06_19985): preprotein translocase subunit SecE [K03073]
secG (FRZ06_03250): preprotein translocase subunit SecG [K03075]
secY (FRZ06_20175): preprotein translocase subunit SecY [K03076]
lepB (FRZ06_11020): signal peptidase I [K03100; EC 3.4.21.89]
lepB (FRZ06_11030): signal peptidase I [K03100; EC 3.4.21.89]
lspA (FRZ06_03845): signal peptidase II [K03101; EC 3.4.23.36]
ftsY (FRZ06_08600): fused signal recognition particle receptor [K03110]
yajC (FRZ06_04765): preprotein translocase subunit YajC [K03210]
secF (FRZ06_04800): SecD/SecF fusion protein [K12257]
